# Cell cycle organisation > organelle division > mitochondrion and peroxisome division > dynamin-like protein (DRP3)

Organism: Sequoiadendron giganteum
Source: MapMan bin assignment (PLAZA 5.0)

Genes assigned to this bin (2):
- SEGI_02470
- SEGI_00824

Identifier: 13.6.2.1
Parent bin: Cell cycle organisation > organelle division > mitochondrion and peroxisome division
